A KEGG organism pathway
Organism: Campylobacter vulpis (Prokaryotes > Bacteria > Campylobacterota > Campylobacter)
Derived from the reference map by orthology, which does not show that the pathway is active here.
Only part of this genome's gene assignments is listed here.

Reactions:
- Nicotinate D-ribonucleotide <=> Deamino-NAD+. ATP + Nicotinate D-ribonucleotide <=> Diphosphate + Deamino-NAD+ (R03005, EC 2.7.7.18). Catalysed by nicotinate-nucleotide adenylyltransferase: nadD (CVULP_1551).
- Deamino-NAD+ => NAD+. ATP + Deamino-NAD+ + Ammonia <=> AMP + Diphosphate + NAD+ (R00189, EC 6.3.1.5). Catalysed by NAD+ synthase: nadE (CVULP_1174).
- Nicotinate D-ribonucleotide <=> Nicotinate. Nicotinate D-ribonucleotide + Diphosphate + ADP + Orthophosphate <=> Nicotinate + 5-Phospho-alpha-D-ribose 1-diphosphate + ATP + H2O + H+ (R01724, EC 6.3.4.21). Catalysed by nicotinate phosphoribosyltransferase: pncBI (CVULP_0101).
- Nicotinate D-ribonucleotide => Nicotinate D-ribonucleoside. Nicotinate D-ribonucleotide + H2O <=> Nicotinate D-ribonucleoside + Orthophosphate (R03346, EC 3.1.3.5). Catalysed by 5'/3'-nucleotidase: umpG (CVULP_1149).
- Nicotinamide D-ribonucleotide <=> NAD+. ATP + Nicotinamide D-ribonucleotide <=> Diphosphate + NAD+ (R00137, EC 2.7.7.18). Catalysed by nicotinate-nucleotide adenylyltransferase: nadD.
- NAD+ => NADP+. ATP + NAD+ <=> ADP + NADP+ (R00104, EC 2.7.1.23). Catalysed by NAD+ kinase: ppnK (CVULP_0757).
- NAD+ => Nicotinamide. NAD+ + Histone N6-acetyl-L-lysine + H2O <=> Nicotinamide + Histone-L-lysine + O-Acetyl-ADP-ribose + H+ (R10633, EC 2.3.1.286). Catalysed by NAD-dependent protein deacetylase/lipoamidase: npdA (CVULP_1063).
- NAD+ => Nicotinamide. NAD+ + Protein N6-acetyl-L-lysine + H2O <=> Nicotinamide + Protein lysine + O-Acetyl-ADP-ribose + H+ (R10634, EC 2.3.1.286). Catalysed by NAD-dependent protein deacetylase/lipoamidase: npdA.
- Nicotinamide D-ribonucleotide => Nicotinate D-ribonucleotide. Nicotinamide D-ribonucleotide + H2O <=> Nicotinate D-ribonucleotide + Ammonia (R02322, EC 3.5.1.42). Catalysed by nicotinamide-nucleotide amidase: pncC (CVULP_1239).
- Nicotinamide D-ribonucleotide => Nicotinamide-beta-riboside. Nicotinamide D-ribonucleotide + H2O <=> Nicotinamide-beta-riboside + Orthophosphate (R02323, EC 3.1.3.5). Catalysed by 5'/3'-nucleotidase: umpG.

This pathway is Nicotinate and nicotinamide metabolism - Campylobacter vulpis.
KEGG pathway cvu00760
Class: Metabolism > Metabolism of cofactors and vitamins
